7,8-dihydroneopterin triphosphate biosynthesis in Thermodesulfobium acidiphilum

Class: Cofactor biosynthesis. Proteins placed by automatic annotation (unreviewed entries).

Sub-pathway: 7,8-dihydroneopterin triphosphate from GTP
Step 1 of 1: GTP cyclohydrolase I (EC 3.5.4.16). Genes: folE (TDSAC_1725, A0A2R4W2L8)
  GTP + H2O = 7,8-dihydroneopterin 3'-triphosphate + formate + H(+) [RHEA:17473]
